L-histidine biosynthesis in Methanothermus fervidus DSM 2088

Class: Amino-acid biosynthesis. Proteins placed by automatic annotation (unreviewed entries).

Sub-pathway: L-histidine from 5-phospho-alpha-D-ribose 1-diphosphate
Step 1 of 9: ATP phosphoribosyltransferase (EC 2.4.2.17). Genes: hisG (Mfer_0737, E3GZ04)
  1-(5-phospho-beta-D-ribosyl)-ATP + diphosphate = 5-phospho-alpha-D-ribose 1-diphosphate + ATP [RHEA:18473]
Step 2 of 9: phosphoribosyl-ATP diphosphatase (EC 3.6.1.31). Genes: hisE (Mfer_1228, E3GWU5)
  1-(5-phospho-beta-D-ribosyl)-ATP + H2O = 1-(5-phospho-beta-D-ribosyl)-5'-AMP + diphosphate + H(+) [RHEA:22828]
Step 3 of 9: phosphoribosyl-AMP cyclohydrolase (EC 3.5.4.19). Genes: hisI (Mfer_1190, E3GWQ7)
  1-(5-phospho-beta-D-ribosyl)-5'-AMP + H2O = 1-(5-phospho-beta-D-ribosyl)-5-[(5-phospho-beta-D-ribosylamino)methylideneamino]imidazole-4-carboxamide [RHEA:20049]
Step 4 of 9: 1-(5-phosphoribosyl)-5-[(5-phosphoribosylamino)methylideneamino]imidazole-4-carboxamide isomerase (EC 5.3.1.16). Genes: hisA (Mfer_1173, E3GWP0)
  1-(5-phospho-beta-D-ribosyl)-5-[(5-phospho-beta-D-ribosylamino)methylideneamino]imidazole-4-carboxamide = 5-[(5-phospho-1-deoxy-D-ribulos-1-ylimino)methylamino]-1-(5-phospho-beta-D-ribosyl)imidazole-4-carboxamide [RHEA:15469]
Step 5 of 9: imidazole glycerol-phosphate synthase (EC 4.3.2.10). Genes: hisF (Mfer_0069, E3GWY4)
  5-[(5-phospho-1-deoxy-D-ribulos-1-ylimino)methylamino]-1-(5-phospho-beta-D-ribosyl)imidazole-4-carboxamide + L-glutamine = D-erythro-1-(imidazol-4-yl)glycerol 3-phosphate + 5-amino-1-(5-phospho-beta-D-ribosyl)imidazole-4-carboxamide + L-glutamate + H(+) [RHEA:24793]
Step 5 of 9: imidazole glycerol-phosphate synthase (EC 4.3.2.10); glutaminase (EC 3.5.1.2). Genes: hisH (Mfer_0360, E3GXY0)
  5-[(5-phospho-1-deoxy-D-ribulos-1-ylimino)methylamino]-1-(5-phospho-beta-D-ribosyl)imidazole-4-carboxamide + L-glutamine = D-erythro-1-(imidazol-4-yl)glycerol 3-phosphate + 5-amino-1-(5-phospho-beta-D-ribosyl)imidazole-4-carboxamide + L-glutamate + H(+) [RHEA:24793]
  L-glutamine + H2O = L-glutamate + NH4(+) [RHEA:15889]
Step 6 of 9: imidazoleglycerol-phosphate dehydratase (EC 4.2.1.19). Genes: hisB (Mfer_0323, E3GXU4)
  D-erythro-1-(imidazol-4-yl)glycerol 3-phosphate = 3-(imidazol-4-yl)-2-oxopropyl phosphate + H2O [RHEA:11040]
Step 7 of 9: histidinol-phosphate transaminase (EC 2.6.1.9). Genes: hisC (Mfer_0128, E3GX99)
  L-histidinol phosphate + 2-oxoglutarate = 3-(imidazol-4-yl)-2-oxopropyl phosphate + L-glutamate [RHEA:23744]
Step 9 of 9: histidinol dehydrogenase (EC 1.1.1.23). Genes: hisD (Mfer_0590, E3GYK7)
  L-histidinol + 2 NAD(+) + H2O = L-histidine + 2 NADH + 3 H(+) [RHEA:20641]
